Organism: Segatella buccae ATCC 33574. Proteins placed by automatic annotation (unreviewed entries).

Sub-pathway: D-fructose 6-phosphate from N-acetylneuraminate
Step 5 of 5: glucosamine-6-phosphate deaminase (EC 3.5.99.6). Genes: nagB (HMPREF6485_1578, E6K7Z9)
  alpha-D-glucosamine 6-phosphate + H2O = beta-D-fructose 6-phosphate + NH4(+) [RHEA:12172]

Pathway: N-acetylneuraminate degradation (amino-sugar metabolism) in Segatella buccae ATCC 33574.
